CTP biosynthesis via salvage pathway in Astatotilapia calliptera

Class: Pyrimidine metabolism. Proteins placed by automatic annotation (unreviewed entries).

Sub-pathway: CTP from cytidine
Step 1 of 3: uridine/cytidine kinase (EC 2.7.1.48). Genes: ENSACLG00000002820.2 (A0A3P8NI70), UCKL1 (A0A3P8R824), UCK1 (A0A3P8RH32)
  uridine + ATP = UMP + ADP + H(+) [RHEA:16825]
  cytidine + ATP = CMP + ADP + H(+) [RHEA:24674]
Step 1 of 3: uridine/cytidine kinase (EC 2.7.1.48). Genes: ENSACLG00000002820.2 (A0A3P8NI38), ENSACLG00000012818.2 (A0A3P8PP78), UCKL1 (A0A3P8R829)
  cytidine + ATP = CMP + ADP + H(+) [RHEA:24674]
  uridine + ATP = UMP + ADP + H(+) [RHEA:16825]
